Pathway: Pyrimidine metabolism - Candidiatus Paracoxiella cheracis
KEGG pathway cchr00240
Organism: Candidiatus Paracoxiella cheracis (Prokaryotes > Bacteria > other Gammaproteobacteria > Paracoxiella)
Genes are placed on KEGG's reference pathway by orthology. The organism may not use every step.
Only part of this genome's gene assignments is listed here.
Class: Metabolism > Nucleotide metabolism

## Pyrimidine deoxyribonucleotide biosynthesis, UDP => dTTP (module M00938, complete in this genome)
Step 1: UDP => dUDP. Reaction R02018.
Step 2: dUDP <=> dUTP. ATP + dUDP <=> ADP + dUTP (R02331, EC 2.7.4.6). Catalysed by nucleoside-diphosphate kinase: ndk (ACJMKR_03520).
Step 3: dUTP => dUMP. dUTP + H2O <=> dUMP + Diphosphate (R02100, EC 3.6.1.23). Catalysed by dUTP diphosphatase: dut (ACJMKR_01615).
Step 4: dUMP => dTMP. Reaction R02101 or R06613.
Step 5: dTMP => dTDP. ATP + dTMP <=> ADP + dTDP (R02094, EC 2.7.4.9). Catalysed by dTMP kinase: tmk (ACJMKR_05875).
Step 6: dTDP <=> dTTP. ATP + dTDP <=> ADP + dTTP (R02093, EC 2.7.4.6). Catalysed by nucleoside-diphosphate kinase: ndk.

## Pyrimidine ribonucleotide biosynthesis, UMP => UDP/UTP,CDP/CTP (module M00052, partly present)
Step 1: UMP <=> UDP. ATP + UMP <=> ADP + UDP (R00158, EC 2.7.4.22). Catalysed by uridylate kinase: pyrH (ACJMKR_08675).
Step 2: UDP <=> UTP. ATP + UDP <=> ADP + UTP (R00156, EC 2.7.4.6). Catalysed by nucleoside-diphosphate kinase: ndk.
Step 3: UTP => CTP. Reaction R00571 or R00573.
Step 4: CTP <=> CDP. ATP + CDP <=> ADP + CTP (R00570, EC 2.7.4.6). Catalysed by nucleoside-diphosphate kinase: ndk.

## Further reactions
- L-Glutamine => Carbamoyl phosphate. 2 ATP + L-Glutamine + HCO3- + H2O <=> 2 ADP + Orthophosphate + L-Glutamate + Carbamoyl phosphate (R00575, EC 6.3.5.5). Catalysed by carbamoyl-phosphate synthase large subunit: carB (ACJMKR_03350); carbamoyl-phosphate synthase small subunit: carA (ACJMKR_03345).
- N-Carbamoyl-L-aspartate <=> (S)-Dihydroorotate. (S)-Dihydroorotate + H2O <=> N-Carbamoyl-L-aspartate (R01993, EC 3.5.2.3). Catalysed by dihydroorotase: pyrC (ACJMKR_10915).
- Orotate + 5-Phospho-alpha-D-ribose 1-diphosphate <=> Orotidine 5'-phosphate. Orotidine 5'-phosphate + Diphosphate <=> Orotate + 5-Phospho-alpha-D-ribose 1-diphosphate (R01870, EC 2.4.2.10). Catalysed by orotate phosphoribosyltransferase: pyrE (ACJMKR_01635).
- Orotidine 5'-phosphate => UMP. Orotidine 5'-phosphate <=> UMP + CO2 (R00965, EC 4.1.1.23). Catalysed by orotidine-5'-phosphate decarboxylase: pyrF (ACJMKR_04150).
- UMP => Uridine. UMP + H2O <=> Uridine + Orthophosphate (R00963, EC 3.1.3.5). Catalysed by 5'/3'-nucleotidase: surE (ACJMKR_02190).
- Uridine => UMP. ATP + Uridine <=> ADP + UMP (R00964, EC 2.7.1.48). Catalysed by uridine kinase: udk (ACJMKR_04840).
- Uridine => UMP. UTP + Uridine <=> UDP + UMP (R00967). Catalysed by uridine kinase: udk.
- Uridine => UMP. GTP + Uridine <=> GDP + UMP (R00968, EC 2.7.1.48). Catalysed by uridine kinase: udk.
- Uridine => UMP. ITP + Uridine <=> IDP + UMP (R00970). Catalysed by uridine kinase: udk.
- Uridine => UMP. dGTP + Uridine <=> dGDP + UMP (R01880). Catalysed by uridine kinase: udk.
- Uridine => UMP. dTTP + Uridine <=> dTDP + UMP (R02097). Catalysed by uridine kinase: udk.
- Uridine => UMP. dCTP + Uridine <=> dCDP + UMP (R02327). Catalysed by uridine kinase: udk.
- Uridine => UMP. dUTP + Uridine <=> dUDP + UMP (R02332). Catalysed by uridine kinase: udk.
- dUMP => dUDP. ATP + dUMP <=> ADP + dUDP (R02098, EC 2.7.4.9). Catalysed by dTMP kinase: tmk.
- dUMP => Deoxyuridine. dUMP + H2O <=> Deoxyuridine + Orthophosphate (R02102, EC 3.1.3.5). Catalysed by 5'/3'-nucleotidase: surE.
- dTMP => Thymidine. dTMP + H2O <=> Thymidine + Orthophosphate (R01569, EC 3.1.3.5). Catalysed by 5'/3'-nucleotidase: surE.
- Cytidine => CMP. ATP + Cytidine <=> ADP + CMP (R00513, EC 2.7.1.48). Catalysed by uridine kinase: udk.
- CMP => Cytidine. CMP + H2O <=> Cytidine + Orthophosphate (R00511, EC 3.1.3.5). Catalysed by 5'/3'-nucleotidase: surE.
- Cytidine => CMP. UTP + Cytidine <=> UDP + CMP (R00516). Catalysed by uridine kinase: udk.
- CMP <=> CDP. ATP + CMP <=> ADP + CDP (R00512, EC 2.7.4.25). Catalysed by CMP/dCMP kinase: cmk (ACJMKR_04130).
- dCDP <=> dCTP. ATP + dCDP <=> ADP + dCTP (R02326, EC 2.7.4.6). Catalysed by nucleoside-diphosphate kinase: ndk.
- dCMP => Deoxycytidine. dCMP + H2O <=> Deoxycytidine + Orthophosphate (R01664, EC 3.1.3.5). Catalysed by 5'/3'-nucleotidase: surE.
- dCMP <=> dCDP. ATP + dCMP <=> ADP + dCDP (R01665, EC 2.7.4.25). Catalysed by CMP/dCMP kinase: cmk.
- 2'-Deoxy-5-hydroxymethylcytidine-5'-diphosphate => 2'-Deoxy-5-hydroxymethylcytidine-5'-triphosphate. 2'-Deoxy-5-hydroxymethylcytidine-5'-diphosphate + ATP <=> 2'-Deoxy-5-hydroxymethylcytidine-5'-triphosphate + ADP (R00139, EC 2.7.4.6). Catalysed by nucleoside-diphosphate kinase: ndk.
- Deoxycytidine => Deoxyuridine. Deoxycytidine + H2O <=> Deoxyuridine + Ammonia (R02485, EC 3.5.4.5). Catalysed by cytidine deaminase: cdd (ACJMKR_00370).
- dCTP => dUTP. dCTP + H2O <=> dUTP + Ammonia (R02325, EC 3.5.4.13). Catalysed by dCTP deaminase: dcd (ACJMKR_10880).
- Cytidine => CMP. GTP + Cytidine <=> GDP + CMP (R00517, EC 2.7.1.48). Catalysed by uridine kinase: udk.
- Cytidine => CMP. dATP + Cytidine <=> dADP + CMP (R01548). Catalysed by uridine kinase: udk.
- Cytidine => Uridine. Cytidine + H2O <=> Uridine + Ammonia (R01878, EC 3.5.4.5). Catalysed by cytidine deaminase: cdd.
- Cytidine => CMP. dGTP + Cytidine <=> dGDP + CMP (R02091). Catalysed by uridine kinase: udk.
- Cytidine => CMP. dCTP + Cytidine <=> dCDP + CMP (R02371). Catalysed by uridine kinase: udk.
- Cytidine => CMP. dUTP + Cytidine <=> dUDP + CMP (R02372). Catalysed by uridine kinase: udk.
- 3'-UMP => Uridine. 3'-UMP + H2O <=> Uridine + Orthophosphate (R01877, EC 3.1.3.6). Catalysed by 5'/3'-nucleotidase: surE.
- 3'-CMP => Cytidine. 3'-CMP + H2O <=> Cytidine + Orthophosphate (R02370, EC 3.1.3.6). Catalysed by 5'/3'-nucleotidase: surE.

## Modules complete in this genome
- Pyrimidine deoxyribonucleotide biosynthesis, UDP => dTTP (M00938)
